Organism: Cryobacterium serini. Proteins placed by automatic annotation (unreviewed entries).

Member: pyridoxal 5'-phosphate synthase (glutamine hydrolyzing) (EC 4.3.3.6). Genes: pdxS (E3T51_07080, A0A4R9BSU0)
  aldehydo-D-ribose 5-phosphate + D-glyceraldehyde 3-phosphate + L-glutamine = pyridoxal 5'-phosphate + L-glutamate + phosphate + 3 H2O + H(+) [RHEA:31507]
Member: pyridoxal 5'-phosphate synthase (glutamine hydrolyzing) (EC 4.3.3.6); glutaminase (EC 3.5.1.2). Genes: pdxT (E3T51_07085, A0A4R9BR85)
  aldehydo-D-ribose 5-phosphate + D-glyceraldehyde 3-phosphate + L-glutamine = pyridoxal 5'-phosphate + L-glutamate + phosphate + 3 H2O + H(+) [RHEA:31507]
  L-glutamine + H2O = L-glutamate + NH4(+) [RHEA:15889]

Pathway: pyridoxal 5'-phosphate biosynthesis (cofactor biosynthesis) in Cryobacterium serini.
